# ABC transporters - Halioglobus maricola
KEGG pathway halc02010
Organism: Halioglobus maricola (Prokaryotes > Bacteria > other Gammaproteobacteria > Halioglobus)
Projected from a reference pathway through KEGG orthologs, so not all of it need apply to this organism.
Class: Environmental Information Processing > Membrane transport

Interactions and regulation (reference wiring, genes placed by orthology)
Key: -> activation, -| inhibition, => induced expression, =| repressed expression, --- binding, -+- dissociation, ..> indirect effect, -/- lost interaction, ... state change.
Orthophosphate is linked to the complex of EY643_10565 [pstB] + pstA + pstC + EY643_10580 [pstS] (relation type not given)
Nitrate/Nitrite/Cyanate is linked to the complex of EY643_00760 [nrtC] + EY643_00765 [nrtB] + EY643_00770 [nrtA] (relation type not given)
Lipopolysaccharide is linked to the complex of EY643_00920 [wzt]/EY643_01670 [wzt] + EY643_00925 [wzm]/EY643_01665 [wzm] (relation type not given)
Fe3+ is linked to the complex of EY643_11710 [afuC] + EY643_11715 [afuB] + EY643_11720 [afuA] (relation type not given)
Molybdate is linked to the complex of EY643_01910 [modF] + modC + modB + modA (relation type not given)
Lipoprotein is linked to the complex of EY643_10935 [lolD] + EY643_10930 [lolC_E_F]/EY643_10940 [lolC_E_F] (relation type not given)
Lipopolysaccharide is linked to the complex of EY643_04430 [lptB] + lptG + lptF (relation type not given)
Heme is linked to the complex of ccmA + ccmB + EY643_10670 [ccmC] (relation type not given)
Oligopeptide is linked to the complex of EY643_17930 [oppF] + EY643_17925 [oppC] + EY643_17920 [oppB] + EY643_17905 [oppA]/EY643_17910 [oppA]/EY643_17915 [oppA] (relation type not given)
Phospholipid is linked to the complex of EY643_04270 [mlaF] + EY643_04275 [mlaE] + EY643_04460 [mlaC] + EY643_04265 [mlaD] (relation type not given)
AI-2/D-Ribose/D-Xylose is linked to the complex of EY643_14605 [rbsA] + EY643_14610 [rbsC] + EY643_14600 [rbsB] (relation type not given)

Genes
EY643_00770: nitrate ABC transporter substrate-binding protein [K15576]
EY643_00765: ABC transporter permease [K15577]
EY643_00760: ABC transporter ATP-binding protein [K15578; EC 7.3.2.4]
modA (EY643_00530): molybdate ABC transporter substrate-binding protein [K02020]
modB (EY643_00525): molybdate ABC transporter permease subunit [K02018]
modC (EY643_00520): molybdenum ABC transporter ATP-binding protein [K02017; EC 7.3.2.5]
EY643_01910: ATP-binding cassette domain-containing protein [K05776]
EY643_11720: Fe(3+) ABC transporter substrate-binding protein [K02012]
EY643_11715: iron ABC transporter permease [K02011]
EY643_11710: ABC transporter ATP-binding protein [K02010; EC 7.2.2.7]
EY643_04460: ABC transporter substrate-binding protein [K07323]
EY643_04265: MCE family protein [K02067]
EY643_04275: STAS domain-containing protein [K02066]
EY643_04270: ATP-binding cassette domain-containing protein [K02065]
EY643_14600: sugar ABC transporter substrate-binding protein [K10439]
EY643_14610: ABC transporter permease [K10440]
EY643_14605: sugar ABC transporter ATP-binding protein [K10441; EC 7.5.2.7]
EY643_10580: phosphate ABC transporter substrate-binding protein [K02040]
pstC (EY643_10575): phosphate ABC transporter permease subunit PstC [K02037]
pstA (EY643_10570): phosphate ABC transporter permease PstA [K02038]
EY643_10565: phosphate ABC transporter ATP-binding protein [K02036; EC 7.3.2.1]
EY643_17905: peptide ABC transporter substrate-binding protein [K15580]
EY643_17910: peptide ABC transporter substrate-binding protein [K15580]
EY643_17915: peptide ABC transporter substrate-binding protein [K15580]
EY643_17920: ABC transporter permease subunit [K15581]
EY643_17925: ABC transporter permease [K15582]
EY643_17930: ABC transporter ATP-binding protein [K10823]
EY643_00925: ABC transporter [K09690]
EY643_01665: ABC transporter [K09690]
EY643_00920: ABC transporter ATP-binding protein [K09691; EC 7.5.2.14]
EY643_01670: ABC transporter ATP-binding protein [K09691; EC 7.5.2.14]
EY643_10930: FtsX-like permease family protein [K09808]
EY643_10940: lipoprotein-releasing ABC transporter permease subunit [K09808]
EY643_10935: ATP-binding cassette domain-containing protein [K09810; EC 7.6.2.-]
ccmD (EY643_10665): heme exporter protein CcmD [K02196]
EY643_10670: heme ABC transporter permease [K02195]
ccmB (EY643_10675): heme exporter protein CcmB [K02194]
ccmA (EY643_10680): cytochrome c biogenesis heme-transporting ATPase CcmA [K02193; EC 7.6.2.5]
lptF (EY643_13360): LPS export ABC transporter permease LptF [K07091]
lptG (EY643_13355): LPS export ABC transporter permease LptG [K11720]
EY643_04430: lipopolysaccharide ABC transporter ATP-binding protein [K06861; EC 7.5.2.5]
EY643_19135: ABC transporter permease [K09811]
ftsE (EY643_19140): cell division ATP-binding protein FtsE [K09812]
msbA (EY643_10905): lipid A export permease/ATP-binding protein MsbA [K11085; EC 7.5.2.6]
EY643_09670: ABC transporter ATP-binding protein [K18889]
EY643_09675: ABC transporter ATP-binding protein [K18890]
EY643_04085: peptidase domain-containing ABC transporter [K13409]
EY643_12465: ABC transporter ATP-binding protein/permease [K24821]
EY643_15290: type I secretion system permease/ATPase [K12541]
